A KEGG organism pathway
Organism: Planococcus daihaiensis (Prokaryotes > Bacteria > Bacilli > Planococcus)
Projected from a reference pathway through KEGG orthologs, so not all of it need apply to this organism.
Only part of this genome's gene assignments is listed here.

## Reactions
* Phosphoenolpyruvate => Pyruvate. ATP + Pyruvate <=> ADP + Phosphoenolpyruvate (R00200, EC 2.7.1.40). Catalysed by pyruvate kinase: pyk (DHX103_14665).
* D-Fructose 1,6-bisphosphate => D-Fructose 6-phosphate. D-Fructose 1,6-bisphosphate + H2O <=> D-Fructose 6-phosphate + Orthophosphate (R00762, EC 3.1.3.11). Catalysed by fructose-1,6-bisphosphatase II: glpX (DHX103_04215).
* Enzyme N6-(dihydrolipoyl)lysine <=> Enzyme N6-(lipoyl)lysine. Enzyme N6-(dihydrolipoyl)lysine + NAD+ <=> Enzyme N6-(lipoyl)lysine + NADH + H+ (R07618, EC 1.8.1.4). Catalysed by dihydrolipoyl dehydrogenase: lpdA (DHX103_02240).
* Acetate => Acetyl-CoA. ATP + Acetate + CoA <=> AMP + Diphosphate + Acetyl-CoA (R00235, EC 6.2.1.1). Catalysed by acetyl-CoA synthetase: acsA (DHX103_14245).

This pathway is Glycolysis / Gluconeogenesis - Planococcus daihaiensis.
KEGG pathway pdai00010
Class: Metabolism > Carbohydrate metabolism

Glycolysis is the process of converting glucose into pyruvate and generating small amounts of ATP (energy) and NADH (reducing power). It is a central pathway that produces important precursor metabolites: six-carbon compounds of glucose-6P and fructose-6P and three-carbon compounds of glycerone-P, glyceraldehyde-3P, glycerate-3P, phosphoenolpyruvate, and pyruvate. Acetyl-CoA, another important precursor metabolite, is produced by oxidative decarboxylation of pyruvate. When the enzyme genes of this pathway are examined in completely sequenced genomes, the reaction steps of three-carbon compounds from glycerone-P to pyruvate form a conserved core module, which is found in almost all organisms and which sometimes contains operon structures in bacterial genomes. Gluconeogenesis is a synthesis pathway of glucose from noncarbohydrate precursors. It is essentially a reversal of glycolysis with minor variations of alternative paths.
